Threonine and Lysine Metabolism in Roseinatronobacter thiooxidans ALG1
Subsystem of EMBL GEMs Roseinatronobacter thiooxidans ALG1, a genome-scale metabolic model of Roseinatronobacter thiooxidans ALG1. It holds 12 reactions and 16 genes.
The model file names no subsystems; reactions are grouped by the subsystem or pathway that their identifiers have in BiGG, VMH, KEGG or MetaCyc, so a group may be only a fragment of its pathway.

1. Aspartate kinase (ASPK), EC 2.7.2.4
   L-Aspartate + ATP <=> 4-Phospho-L-aspartate + ADP  (cytosol)
   Genes: WP_071468466.1 or WP_071469120.1

2. Aspartate-semialdehyde dehydrogenase (ASAD), EC 1.2.1.11
   L-Aspartate 4-semialdehyde + NADP+ + Phosphate <=> 4-Phospho-L-aspartate + H+ + NADPH  (cytosol)
   Genes: WP_071468744.1

3. L-allo-threonine dehydrogenase (ATHRDHr), EC 1.1.1.381
   L-Allo-threonine + NADP+ <=> L-2-Amino-3-oxobutanoate + H+ + NADPH  (cytosol)
   Genes: WP_071468995.1 or WP_071470300.1

4. Homoserine dehydrogenase (NADPH) (HSDy), EC 1.1.1.3
   L-Homoserine + NADP+ <=> L-Aspartate 4-semialdehyde + H+ + NADPH  (cytosol)
   Genes: WP_071468286.1

5. Dihydrodipicolinate synthase (DHDPS)
   L-Aspartate 4-semialdehyde + Pyruvate => 2,3-Dihydrodipicolinate + H+ + 2 H2O  (cytosol)
   Genes: WP_071467931.1

6. Dihydrodipicolinate reductase (NADPH) (DHDPRy), EC 1.3.1.26
   2,3-Dihydrodipicolinate + H+ + NADPH => NADP+ + 2,3,4,5-Tetrahydrodipicolinate  (cytosol)
   Genes: WP_071470504.1

7. Tetrahydrodipicolinate succinylase (THDPS), EC 2.3.1.117
   H2O + Succinyl-CoA + 2,3,4,5-Tetrahydrodipicolinate => CoA + N-Succinyl-2-L-amino-6-oxoheptanedioate  (cytosol)
   Genes: WP_071470913.1

8. Succinyldiaminopimelate transaminase (SDPTA), EC 2.6.1.17
   2-Oxoglutarate + N-Succinyl-LL-2,6-diaminoheptanedioate <=> L-Glutamate + N-Succinyl-2-L-amino-6-oxoheptanedioate  (cytosol)
   Genes: WP_071468062.1 or WP_071470516.1

9. Succinyl-diaminopimelate desuccinylase (SDPDS), EC 3.5.1.18
   H2O + N-Succinyl-LL-2,6-diaminoheptanedioate => LL-2,6-Diaminoheptanedioate + Succinate  (cytosol)
   Genes: WP_071468914.1

10. Diaminopimelate epimerase (DAPE), EC 5.1.1.7
   LL-2,6-Diaminoheptanedioate <=> Meso-2,6-Diaminoheptanedioate  (cytosol)
   Genes: WP_071470251.1

11. Diaminopimelate decarboxylase (DAPDC), EC 4.1.1.20
   Meso-2,6-Diaminoheptanedioate + H+ => CO2 + L-Lysine  (cytosol)
   Genes: WP_071471020.1

12. Threonine synthase (THRS), EC 4.2.3.1
   H2O + O-Phospho-L-homoserine => Phosphate + L-Threonine  (cytosol)
   Genes: WP_071470116.1 or WP_071470858.1

Genes: WP_071468744.1, WP_071468466.1, WP_071469120.1, WP_071468995.1, WP_071470300.1, WP_071471020.1, WP_071470251.1, WP_071470504.1, WP_071467931.1, WP_071468286.1, WP_071468914.1, WP_071468062.1, WP_071470516.1, WP_071470913.1, WP_071470116.1, WP_071470858.1